2-deoxy-D-ribose 1-phosphate degradation in Mycobacterium gastri

Class: Carbohydrate degradation. Proteins placed by automatic annotation (unreviewed entries).

Sub-pathway: D-glyceraldehyde 3-phosphate and acetaldehyde from 2-deoxy-alpha-D-ribose 1-phosphate
Step 2 of 2: deoxyribose-phosphate aldolase (EC 4.1.2.4). Genes: deoC (AWC07_11975, A0A1X1VAJ6)
  2-deoxy-D-ribose 5-phosphate = D-glyceraldehyde 3-phosphate + acetaldehyde [RHEA:12821]
